# THBS1
Organism: Canis lupus familiaris

Ligands in cell-cell communication lists:
1. CD47: listed by ConnectomeDB2025; inferred from the human pair; PMID 32948210